A KEGG organism pathway
Organism: Nitrosococcus watsonii (Prokaryotes > Bacteria > other Gammaproteobacteria > Nitrosococcus)
The steps and any description are KEGG's general ones. This genome's genes are matched to them by orthology.

Reaction sequence 1
1) Pyruvate + Thiamin diphosphate => 2-(alpha-Hydroxyethyl)thiamine diphosphate. Pyruvate + Thiamin diphosphate <=> 2-(alpha-Hydroxyethyl)thiamine diphosphate + CO2 (R00014, EC 1.2.4.1). Catalysed by pyruvate dehydrogenase E1 component subunit alpha: Nwat_0978; pyruvate dehydrogenase E1 component subunit beta: Nwat_0979; pyruvate dehydrogenase E1 component: Nwat_1142.
2) 2-(alpha-Hydroxyethyl)thiamine diphosphate + Enzyme N6-(lipoyl)lysine <=> [Dihydrolipoyllysine-residue acetyltransferase] S-acetyldihydrolipoyllysine + Thiamin diphosphate (R03270, EC 1.2.4.1). Catalysed by pyruvate dehydrogenase E1 component subunit alpha: Nwat_0978; pyruvate dehydrogenase E1 component subunit beta: Nwat_0979; pyruvate dehydrogenase E1 component: Nwat_1142.
3) [Dihydrolipoyllysine-residue acetyltransferase] S-acetyldihydrolipoyllysine => Acetyl-CoA + Enzyme N6-(dihydrolipoyl)lysine. Acetyl-CoA + Enzyme N6-(dihydrolipoyl)lysine <=> CoA + [Dihydrolipoyllysine-residue acetyltransferase] S-acetyldihydrolipoyllysine (R02569, EC 2.3.1.12). Catalysed by pyruvate dehydrogenase E2 component (dihydrolipoyllysine-residue acetyltransferase): Nwat_1143.
- Alternative to steps 1-3: Pyruvate => Acetyl-CoA. Pyruvate + CoA + NAD+ <=> Acetyl-CoA + CO2 + NADH + H+ (R00209, EC 1.2.1.104). Catalysed by pyruvate dehydrogenase E1 component subunit alpha: Nwat_0978; pyruvate dehydrogenase E1 component subunit beta: Nwat_0979; pyruvate dehydrogenase E1 component: Nwat_1142; dihydrolipoyl dehydrogenase: Nwat_0097, Nwat_0980, Nwat_1144; pyruvate dehydrogenase E2 component (dihydrolipoyllysine-residue acetyltransferase): Nwat_1143.
4) Enzyme N6-(dihydrolipoyl)lysine <=> Enzyme N6-(lipoyl)lysine. Enzyme N6-(dihydrolipoyl)lysine + NAD+ <=> Enzyme N6-(lipoyl)lysine + NADH + H+ (R07618, EC 1.8.1.4). Catalysed by dihydrolipoyl dehydrogenase: Nwat_0097, Nwat_0980, Nwat_1144.

Reaction sequence 2
1) Octanoyl-[acp] => [Lipoyl-carrier protein E2]-N6-octanoyl-L-lysine. Octanoyl-[acp] + Lipoyl-carrier protein E2 <=> [Lipoyl-carrier protein E2]-N6-octanoyl-L-lysine + Acyl-carrier protein (R12427, EC 2.3.1.181). Catalysed by lipoyl(octanoyl) transferase: Nwat_0487.
2) [Lipoyl-carrier protein E2]-N6-octanoyl-L-lysine => Enzyme N6-(dihydrolipoyl)lysine. [Lipoyl-carrier protein E2]-N6-octanoyl-L-lysine + [Fe-S] cluster scaffold protein carrying a [4Fe-4S]2+ cluster + 2 S-Adenosyl-L-methionine + 2 Reduced [2Fe-2S] ferredoxin + 8 H+ <=> Enzyme N6-(dihydrolipoyl)lysine + [Fe-S] cluster scaffold protein + 2 Hydrogen sulfide + 4 Fe2+ + 2 L-Methionine + 2 5'-Deoxyadenosine + 2 Oxidized [2Fe-2S] ferredoxin (R12423, EC 2.8.1.8). Catalysed by lipoyl synthase: Nwat_0488.
3) From the substrate of step 1: Octanoyl-[acp] => [Glycine cleavage system H]-N6-octanoyl-L-lysine. Octanoyl-[acp] + Glycine cleavage system H <=> [Glycine cleavage system H]-N6-octanoyl-L-lysine + Acyl-carrier protein (R12428, EC 2.3.1.181). Catalysed by lipoyl(octanoyl) transferase: Nwat_0487.
4) [Glycine cleavage system H]-N6-octanoyl-L-lysine => Dihydrolipoylprotein. [Glycine cleavage system H]-N6-octanoyl-L-lysine + [Fe-S] cluster scaffold protein carrying a [4Fe-4S]2+ cluster + 2 S-Adenosyl-L-methionine + 2 Reduced [2Fe-2S] ferredoxin + 8 H+ <=> Dihydrolipoylprotein + [Fe-S] cluster scaffold protein + 2 Hydrogen sulfide + 4 Fe2+ + 2 L-Methionine + 2 5'-Deoxyadenosine + 2 Oxidized [2Fe-2S] ferredoxin (R12424, EC 2.8.1.8). Catalysed by lipoyl synthase: Nwat_0488.

Reaction sequence 3
1) Glycine + Lipoylprotein <=> [Protein]-S8-aminomethyldihydrolipoyllysine + CO2 (R03425, EC 1.4.4.2). Catalysed by glycine cleavage system P protein (glycine dehydrogenase) subunit 1: Nwat_0775; glycine cleavage system P protein (glycine dehydrogenase) subunit 2: Nwat_0574.
2) [Protein]-S8-aminomethyldihydrolipoyllysine + Tetrahydrofolate <=> Dihydrolipoylprotein + 5,10-Methylenetetrahydrofolate + Ammonia (R04125, EC 2.1.2.10). Catalysed by glycine cleavage system T protein (aminomethyltransferase): Nwat_2590.
3) Dihydrolipoylprotein <=> Lipoylprotein. Dihydrolipoylprotein + NAD+ <=> Lipoylprotein + NADH + H+ (R03815, EC 1.8.1.4). Catalysed by dihydrolipoyl dehydrogenase: Nwat_0097, Nwat_0980, Nwat_1144.
4) From the substrate of step 2: Glycine + Tetrahydrofolate => Ammonia + 5,10-Methylenetetrahydrofolate. Glycine + Tetrahydrofolate + NAD+ <=> 5,10-Methylenetetrahydrofolate + Ammonia + CO2 + NADH + H+ (R01221, EC 1.4.1.27). Catalysed by glycine cleavage system P protein (glycine dehydrogenase) subunit 1: Nwat_0775; glycine cleavage system P protein (glycine dehydrogenase) subunit 2: Nwat_0574; dihydrolipoyl dehydrogenase: Nwat_0097, Nwat_0980, Nwat_1144; glycine cleavage system T protein (aminomethyltransferase): Nwat_2590; glycine cleavage system H protein: Nwat_0774.

Further reactions
- 2-Oxoglutarate + Thiamin diphosphate => 3-Carboxy-1-hydroxypropyl-ThPP. 2-Oxoglutarate + Thiamin diphosphate <=> 3-Carboxy-1-hydroxypropyl-ThPP + CO2 (R00621, EC 1.2.4.2). Catalysed by 2-oxoglutarate dehydrogenase E1 component: Nwat_0095.
- 3-Carboxy-1-hydroxypropyl-ThPP + Enzyme N6-(lipoyl)lysine <=> [Dihydrolipoyllysine-residue succinyltransferase] S-succinyldihydrolipoyllysine + Thiamin diphosphate (R03316, EC 1.2.4.2). Catalysed by 2-oxoglutarate dehydrogenase E1 component: Nwat_0095.
- [Dihydrolipoyllysine-residue succinyltransferase] S-glutaryldihydrolipoyllysine => Enzyme N6-(dihydrolipoyl)lysine + Glutaryl-CoA. Glutaryl-CoA + Enzyme N6-(dihydrolipoyl)lysine <=> CoA + [Dihydrolipoyllysine-residue succinyltransferase] S-glutaryldihydrolipoyllysine (R02571, EC 2.3.1.61). Catalysed by 2-oxoglutarate dehydrogenase E2 component (dihydrolipoamide succinyltransferase): Nwat_0096.
- [Dihydrolipoyllysine-residue succinyltransferase] S-succinyldihydrolipoyllysine => Succinyl-CoA + Enzyme N6-(dihydrolipoyl)lysine. Succinyl-CoA + Enzyme N6-(dihydrolipoyl)lysine <=> CoA + [Dihydrolipoyllysine-residue succinyltransferase] S-succinyldihydrolipoyllysine (R02570, EC 2.3.1.61). Catalysed by 2-oxoglutarate dehydrogenase E2 component (dihydrolipoamide succinyltransferase): Nwat_0096.

Name of this pathway: Lipoic acid metabolism - Nitrosococcus watsonii
KEGG pathway nwa00785
Class: Metabolism > Metabolism of cofactors and vitamins

Modules complete in this genome
- Glycine cleavage system (M00621)
- Pyruvate oxidation, pyruvate => acetyl-CoA (M00307)
- Lipoic acid biosynthesis, plants and bacteria, octanoyl-ACP => dihydrolipoyl-E2/H (M00881)
